Membrane Lipid Metabolism in Deinococcus geothermalis DSM 11300
Subsystem of EMBL GEMs Deinococcus geothermalis DSM 11300, a genome-scale metabolic model of Deinococcus geothermalis DSM 11300. It holds 51 reactions and 22 genes.
The model file names no subsystems; reactions are grouped by the subsystem or pathway that their identifiers have in BiGG, VMH, KEGG or MetaCyc, so a group may be only a fragment of its pathway.

1. Acyl-CoA dehydrogenase (butanoyl-CoA) (ACOAD1f), EC 1.3.99.3
   Butanoyl-CoA + FAD <=> Crotonoyl-CoA + FADH2  (cytosol)
   Genes: WP_011529255.1 or WP_011530313.1

2. 3-hydroxyacyl-CoA dehydratase (3-hydroxybutanoyl-CoA) (ECOAH1), EC 4.2.1.55
   (S)-3-Hydroxybutanoyl-CoA <=> Crotonoyl-CoA + H2O  (cytosol)
   Genes: WP_011529295.1 or WP_011529897.1 or WP_011530724.1 or WP_011531281.1

3. Acyl-CoA dehydrogenase (hexanoyl-CoA) (ACOAD2f), EC 1.3.99.3
   FAD + Hexanoyl-CoA (n-C6:0CoA) <=> FADH2 + Trans-Hex-2-enoyl-CoA  (cytosol)
   Genes: WP_011529255.1 or WP_011530313.1

4. 3-hydroxyacyl-CoA dehydratase (3-hydroxyhexanoyl-CoA) (ECOAH2), EC 4.2.1.74
   (S)-3-Hydroxyhexanoyl-CoA <=> H2O + Trans-Hex-2-enoyl-CoA  (cytosol)
   Genes: WP_011529295.1 or WP_011529897.1 or WP_011530724.1 or WP_011531281.1

5. Acyl-CoA dehydrogenase (octanoyl-CoA) (ACOAD3f), EC 1.3.99.3
   FAD + Octanoyl-CoA (n-C8:0CoA) <=> FADH2 + Trans-Oct-2-enoyl-CoA  (cytosol)
   Genes: WP_011529255.1 or WP_011530313.1

6. 3-hydroxyacyl-CoA dehydratase (3-hydroxyoctanoyl-CoA) (ECOAH3), EC 4.2.1.74
   (S)-3-Hydroxyoctanoyl-CoA <=> H2O + Trans-Oct-2-enoyl-CoA  (cytosol)
   Genes: WP_011529295.1 or WP_011529897.1 or WP_011530724.1 or WP_011531281.1

7. Acyl-CoA dehydrogenase (dodecanoyl-CoA) (ACOAD5f), EC 1.3.99.3
   Dodecanoyl-CoA (n-C12:0CoA) + FAD => Trans-Dodec-2-enoyl-CoA + FADH2  (cytosol)
   Genes: WP_011529255.1 or WP_011530313.1

8. 3-hydroxyacyl-CoA dehydratase (3-hydroxydodecanoyl-CoA) (ECOAH5), EC 4.2.1.74
   (S)-3-Hydroxydodecanoyl-CoA <=> Trans-Dodec-2-enoyl-CoA + H2O  (cytosol)
   Genes: WP_011529295.1 or WP_011529897.1 or WP_011530724.1 or WP_011531281.1

9. Acyl-CoA dehydrogenase (tetradecanoyl-CoA) (ACOAD6f), EC 1.3.99.3
   FAD + Tetradecanoyl-CoA (n-C14:0CoA) <=> FADH2 + Trans-Tetradec-2-enoyl-CoA  (cytosol)
   Genes: WP_011529255.1 or WP_011530313.1

10. 3-cis-2-trans-enoyl-CoA isomerase (CTECOAI6), EC 5.3.3.8
   Tetradecenoyl-CoA (n-C14:1CoA) <=> Trans-Tetradec-2-enoyl-CoA  (cytosol)
   Genes: WP_011529295.1 or WP_011530724.1 or WP_011531281.1

11. 3-hydroxyacyl-CoA dehydratase (3-hydroxytetradecanoyl-CoA) (ECOAH6), EC 4.2.1.74
   (S)-3-Hydroxytetradecanoyl-CoA <=> H2O + Trans-Tetradec-2-enoyl-CoA  (cytosol)
   Genes: WP_011529295.1 or WP_011529897.1 or WP_011530724.1 or WP_011531281.1

12. Acyl-CoA dehydrogenase (octadecanoyl-CoA) (ACOAD8f)
   FAD + Stearoyl-CoA (n-C18:0CoA) <=> FADH2 + Trans-Octadec-2-enoyl-CoA  (cytosol)
   Genes: WP_011529255.1 or WP_011530313.1

13. 3-cis-2-trans-enoyl-CoA isomerase (CTECOAI8), EC 5.3.3.8
   Octadecenoyl-CoA (n-C18:1CoA) <=> Trans-Octadec-2-enoyl-CoA  (cytosol)
   Genes: WP_011529295.1 or WP_011530724.1 or WP_011531281.1

14. 3-hydroxyacyl-CoA dehydratase (3-hydroxyoctadecanoyl-CoA) (ECOAH8), EC 4.2.1.134
   (S)-3-Hydroxyoctadecanoyl-CoA <=> H2O + Trans-Octadec-2-enoyl-CoA  (cytosol)
   Genes: WP_011529295.1 or WP_011529897.1 or WP_011530724.1 or WP_011531281.1

15. 3-cis-2-trans-enoyl-CoA isomerase (CTECOAI7), EC 5.3.3.8
   Hexadecenoyl-CoA (n-C16:1CoA) <=> Trans-Hexadec-2-enoyl-CoA  (cytosol)
   Genes: WP_011529295.1 or WP_011530724.1 or WP_011531281.1

16. Acyl-CoA dehydrogenase (hexadecanoyl-CoA) (ACOAD7f), EC 1.3.99.3
   FAD + Palmitoyl-CoA (n-C16:0CoA) <=> FADH2 + Trans-Hexadec-2-enoyl-CoA  (cytosol)
   Genes: WP_011529255.1 or WP_011530313.1

17. 3-hydroxyacyl-CoA dehydratase (3-hydroxyhexadecanoyl-CoA) (ECOAH7), EC 4.2.1.74
   (S)-3-Hydroxyhexadecanoyl-CoA <=> H2O + Trans-Hexadec-2-enoyl-CoA  (cytosol)
   Genes: WP_011529295.1 or WP_011529897.1 or WP_011530724.1 or WP_011531281.1

18. Acetyl-CoA C-acetyltransferase (ACACT1r), EC 2.3.1.9
   2 Acetyl-CoA <=> Acetoacetyl-CoA + CoA  (cytosol)
   Genes: WP_011529761.1 or WP_011529898.1 or WP_011530570.1 or WP_011531005.1

19. 3-hydroxyacyl-CoA dehydrogenase (acetoacetyl-CoA) (HACD1), EC 1.1.1.35
   Acetoacetyl-CoA + H+ + NADH <=> (S)-3-Hydroxybutanoyl-CoA + NAD+  (cytosol)
   Genes: WP_011529897.1 or WP_011530573.1

20. 3-hydroxyacyl-CoA dehydrogenase (acetoacetyl-CoA) (HACD1i), EC 1.1.1.35
   (S)-3-Hydroxybutanoyl-CoA + NAD+ => Acetoacetyl-CoA + H+ + NADH  (cytosol)
   Genes: WP_011529897.1

21. Acetyl-CoA C-acyltransferase (butanoyl-CoA) (r) (ACACT2r), EC 2.3.1.9
   Acetyl-CoA + Butanoyl-CoA <=> 3-Oxohexanoyl-CoA + CoA  (cytosol)
   Genes: WP_011529761.1 or WP_011531005.1

22. 3-hydroxyacyl-CoA dehydrogenase (3-oxohexanoyl-CoA) (HACD2), EC 1.1.1.35
   3-Oxohexanoyl-CoA + H+ + NADH <=> (S)-3-Hydroxyhexanoyl-CoA + NAD+  (cytosol)
   Genes: WP_011529760.1 or WP_011529897.1 or WP_011530573.1

23. 3-hydroxyacyl-CoA dehydrogenase (3-oxohexanoyl-CoA) (HACD2i), EC 1.1.1.35
   (S)-3-Hydroxyhexanoyl-CoA + NAD+ => 3-Oxohexanoyl-CoA + H+ + NADH  (cytosol)
   Genes: WP_011529897.1

24. Acetyl-CoA C-acyltransferase (hexanoyl-CoA) (r) (ACACT3r), EC 2.3.1.9
   Acetyl-CoA + Hexanoyl-CoA (n-C6:0CoA) <=> 3-Oxooctanoyl-CoA + CoA  (cytosol)
   Genes: WP_011529761.1

25. 3-hydroxyacyl-CoA dehydrogenase (3-oxooctanoyl-CoA) (HACD3), EC 1.1.1.35
   3-Oxooctanoyl-CoA + H+ + NADH <=> (S)-3-Hydroxyoctanoyl-CoA + NAD+  (cytosol)
   Genes: WP_011529760.1 or WP_011529897.1 or WP_011530573.1

26. 3-hydroxyacyl-CoA dehydrogenase (3-oxooctanoyl-CoA) (HACD3i), EC 1.1.1.35
   (S)-3-Hydroxyoctanoyl-CoA + NAD+ => 3-Oxooctanoyl-CoA + H+ + NADH  (cytosol)
   Genes: WP_011529897.1

27. Acetyl-CoA C-acyltransferase (octanoyl-CoA) (r) (ACACT4r), EC 2.3.1.9
   Acetyl-CoA + Octanoyl-CoA (n-C8:0CoA) <=> 3-Oxodecanoyl-CoA + CoA  (cytosol)
   Genes: WP_011529761.1

28. 3-hydroxyacyl-CoA dehydrogenase (3-oxodecanoyl-CoA) (HACD4), EC 1.1.1.35
   3-Oxodecanoyl-CoA + H+ + NADH <=> (S)-3-Hydroxydecanoyl-CoA + NAD+  (cytosol)
   Genes: WP_011529760.1 or WP_011529897.1 or WP_011530573.1

29. 3-hydroxyacyl-CoA dehydratase (3-hydroxydecanoyl-CoA) (ECOAH4), EC 4.2.1.74
   (S)-3-Hydroxydecanoyl-CoA <=> Trans-Dec-2-enoyl-CoA + H2O  (cytosol)
   Genes: WP_011529295.1 or WP_011529897.1 or WP_011530724.1 or WP_011531281.1

30. Acyl-CoA dehydrogenase (decanoyl-CoA) (ACOAD4f), EC 1.3.99.3
   Decanoyl-CoA (n-C10:0CoA) + FAD <=> Trans-Dec-2-enoyl-CoA + FADH2  (cytosol)
   Genes: WP_011529255.1 or WP_011530313.1

31. 3-hydroxyacyl-CoA dehydrogenase (3-oxodecanoyl-CoA) (HACD4i), EC 1.1.1.35
   (S)-3-Hydroxydecanoyl-CoA + NAD+ => 3-Oxodecanoyl-CoA + H+ + NADH  (cytosol)
   Genes: WP_011529897.1

32. Acetyl-CoA C-acyltransferase (decanoyl-CoA) (r) (ACACT5r), EC 2.3.1.9
   3-Oxododecanoyl-CoA + CoA => Acetyl-CoA + Decanoyl-CoA (n-C10:0CoA)  (cytosol)
   Genes: WP_011529761.1

33. Acetyl-CoA C-acyltransferase (dodecanoyl-CoA) (r) (ACACT6r), EC 2.3.1.9
   Acetyl-CoA + Dodecanoyl-CoA (n-C12:0CoA) <=> 3-Oxotetradecanoyl-CoA + CoA  (cytosol)
   Genes: WP_011529761.1

34. 3-hydroxyacyl-CoA dehydrogenase (3-oxotetradecanoyl-CoA) (HACD6), EC 1.1.1.35
   3-Oxotetradecanoyl-CoA + H+ + NADH <=> (S)-3-Hydroxytetradecanoyl-CoA + NAD+  (cytosol)
   Genes: WP_011529760.1 or WP_011529897.1 or WP_011530573.1

35. 3-hydroxyacyl-CoA dehydrogenase (3-oxotetradecanoyl-CoA) (HACD6i), EC 1.1.1.35
   (S)-3-Hydroxytetradecanoyl-CoA + NAD+ => 3-Oxotetradecanoyl-CoA + H+ + NADH  (cytosol)
   Genes: WP_011529897.1

36. Acetyl-CoA C-acyltransferase (tetradecanoyl-CoA) (r) (ACACT7r), EC 2.3.1.9
   Acetyl-CoA + Tetradecanoyl-CoA (n-C14:0CoA) <=> 3-Oxohexadecanoyl-CoA + CoA  (cytosol)
   Genes: WP_011529761.1

37. 3-hydroxyacyl-CoA dehydrogenase (3-oxohexadecanoyl-CoA) (HACD7), EC 1.1.1.35
   3-Oxohexadecanoyl-CoA + H+ + NADH <=> (S)-3-Hydroxyhexadecanoyl-CoA + NAD+  (cytosol)
   Genes: WP_011529760.1 or WP_011529897.1 or WP_011530573.1

38. 3-hydroxyacyl-CoA dehydrogenase (3-oxohexadecanoyl-CoA) (HACD7i), EC 1.1.1.35
   (S)-3-Hydroxyhexadecanoyl-CoA + NAD+ => 3-Oxohexadecanoyl-CoA + H+ + NADH  (cytosol)
   Genes: WP_011529897.1

39. Acetyl-CoA acyltransferase (hexadecanoyl-CoA), (r) (ACACT8r)
   3-Oxooctadecanoyl-CoA + CoA <=> Acetyl-CoA + Palmitoyl-CoA (n-C16:0CoA)  (cytosol)

40. Acetyl-CoA carboxylase (ACCOAC), EC 6.4.1.2
   Acetyl-CoA + ATP + Bicarbonate => ADP + H+ + Malonyl-CoA + Phosphate  (cytosol)
   Genes: WP_011529611.1 and WP_011529612.1 and WP_011531295.1 and WP_011531296.1

41. Malonyl-CoA-ACP transacylase (MCOATA), EC 2.3.1.86
   Acyl carrier protein + Malonyl-CoA <=> CoA + Malonyl-[acyl-carrier protein]  (cytosol)
   Genes: WP_011529580.1 or (WP_011529580.1 and WP_011529582.1)

42. Beta-ketoacyl-ACP synthase (KAS14), EC 2.3.1.86
   Acetyl-ACP + H+ + Malonyl-[acyl-carrier protein] => Acyl carrier protein + Acetoacetyl-ACP + CO2  (cytosol)
   Genes: WP_011529579.1 or WP_011529583.1 or WP_011530811.1

43. Acetyl-CoA ACP transacylase (ACOATA), EC 2.3.1.86
   Acyl carrier protein + Acetyl-CoA <=> Acetyl-ACP + CoA  (cytosol)
   Genes: WP_011529579.1 or WP_011529583.1 or WP_011530811.1

44. Beta-ketoacyl-ACP synthase (2) (KAS15), EC 2.3.1.180
   Acetyl-CoA + H+ + Malonyl-[acyl-carrier protein] => Acetoacetyl-ACP + CO2 + CoA  (cytosol)
   Genes: WP_011529579.1 or WP_011529583.1 or WP_011530811.1

45. Malonyl-ACP decarboxylase (MACPD), EC 4.1.1.87
   H+ + Malonyl-[acyl-carrier protein] => Acetyl-ACP + CO2  (cytosol)
   Genes: WP_011529579.1 or WP_011529583.1 or WP_011530811.1

46. CDP-Diacylglycerol pyrophostatase (Ecoli) (CDAPPA_EC)
   H2O + 0.02 CDPdiacylglycerol (E coli) => CMP + 2 H+ + 0.02 Phosphatidate (E.coli)  (cytosol)

47. CDP-Diacylglycerol synthetase (Ecoli) (DASYN_EC)
   CTP + H+ + 0.02 Phosphatidate (E.coli) <=> Diphosphate + 0.02 CDPdiacylglycerol (E coli)  (cytosol)
   Genes: WP_011530181.1

48. 3-hydroxyacyl-CoA dehydrogenase (3-oxododecanoyl-CoA) (HACD5), EC 1.1.1.35
   3-Oxododecanoyl-CoA + H+ + NADH <=> (S)-3-Hydroxydodecanoyl-CoA + NAD+  (cytosol)
   Genes: WP_011529760.1 or WP_011529897.1 or WP_011530573.1

49. 3-hydroxyacyl-CoA dehydrogenase (3-oxododecanoyl-CoA) (HACD5i), EC 1.1.1.35
   (S)-3-Hydroxydodecanoyl-CoA + NAD+ => 3-Oxododecanoyl-CoA + H+ + NADH  (cytosol)
   Genes: WP_011529897.1

50. 3-hydroxyacyl-CoA dehydrogenase (3-oxooctadecanoyl-CoA), peroxisomal (HACD8), EC 1.1.1.35
   3-Oxooctadecanoyl-CoA + H+ + NADH <=> (S)-3-Hydroxyoctadecanoyl-CoA + NAD+  (cytosol)
   Genes: WP_011529897.1 or WP_011530573.1

51. 3-hydroxyacyl-CoA dehydrogenase (3-oxooctadecanoyl-CoA) (HACD8i), EC 1.1.1.35
   (S)-3-Hydroxyoctadecanoyl-CoA + NAD+ => 3-Oxooctadecanoyl-CoA + H+ + NADH  (cytosol)
   Genes: WP_011529897.1